One subsystem of 16bestgem Fucus serratus MALE, a genome-scale metabolic model of Fucus serratus: 4 reactions and 9 genes.

reaction | equation | compartment | EC | gene rule | PMID
Trimethylaminoacetate:L-homosysteine S-methyltransferase | L-homocysteine + glycine betaine -> L-methionine + N,N-dimethylglycine | cytosol | - | F_serratus_M_contig58_16250_1 | -
5,10-Methylenetetrahydrofolate:glycine hydroxymethyltransferase | L-serine + a tetrahydrofolate <-> glycine + a 5,10-methylenetetrahydrofolate + H2O | cytosol | - | (F_serratus_M_contig12_1544_1) or (F_serratus_M_contig2415_7685_1) or (F_serratus_M_contig848_19859_1) or (F_serratus_M_contig2415_7685_1 and F_serratus_M_contig4766_14293_1 and F_serratus_M_contig2821_9095_1) or (F_serratus_M_contig4766_14293_1 and F_serratus_M_contig2821_9095_1) | -
RXN-15124 | 2-aminoprop-2-enoate -> 2-iminopropanoate | cytosol | - | - | -
RXN-15127 | 2-iminopropanoate + H2O -> pyruvate + ammonium | cytosol | - | (F_serratus_M_contig737_18622_1 and F_serratus_M_contig255_8185_1) or (F_serratus_M_contig471_14164_1) | -

Genes: F_serratus_M_contig58_16250_1, F_serratus_M_contig12_1544_1, F_serratus_M_contig2415_7685_1, F_serratus_M_contig848_19859_1, F_serratus_M_contig4766_14293_1, F_serratus_M_contig2821_9095_1, F_serratus_M_contig737_18622_1, F_serratus_M_contig255_8185_1, F_serratus_M_contig471_14164_1

Subsystem: glycine betaine degradation I